Organism: Helianthus annuus
Source: MapMan bin assignment (PLAZA 5.0)

Genes assigned to this bin (3):
- HanXRQMTg0579551
- HanXRQChr01g0003491
- HanXRQChr00c0055g0571381

MapMan bin: Cellular respiration > oxidative phosphorylation > ATP synthase complex > peripheral MF1 subcomplex > subunit alpha
Identifier: 2.4.6.2.1
Parent bin: Cellular respiration > oxidative phosphorylation > ATP synthase complex > peripheral MF1 subcomplex
